Organism: Thermobaculum terrenum ATCC BAA-798. Proteins placed by automatic annotation (unreviewed entries).

Member: 5-amino-6-(D-ribitylamino)uracil--L-tyrosine 4-hydroxyphenyl transferase (EC 2.5.1.147); 7,8-didemethyl-8-hydroxy-5-deazariboflavin synthase (EC 4.3.1.32). Genes: Tter_2623 (D1CIE0)
  5-amino-6-(D-ribitylamino)uracil + L-tyrosine + S-adenosyl-L-methionine = 5-amino-5-(4-hydroxybenzyl)-6-(D-ribitylimino)-5,6-dihydrouracil + 2-iminoacetate + 5'-deoxyadenosine + L-methionine + H(+) [RHEA:55200]
  5-amino-5-(4-hydroxybenzyl)-6-(D-ribitylimino)-5,6-dihydrouracil + S-adenosyl-L-methionine = 7,8-didemethyl-8-hydroxy-5-deazariboflavin + 5'-deoxyadenosine + L-methionine + NH4(+) + H(+) [RHEA:55204]

Pathway: coenzyme F0 biosynthesis (cofactor biosynthesis) in Thermobaculum terrenum ATCC BAA-798.
